A KEGG organism pathway
Organism: Alexandromys fortis (reed vole) (Eukaryotes > Animals > Mammals > Rodents)
Genes are placed on KEGG's reference pathway by orthology. The organism may not use every step.

[Genes]
- Dpp4 (126488773): LOW QUALITY PROTEIN: dipeptidyl peptidase 4 [K01278; EC 3.4.14.5]
- Egfr (126500934): epidermal growth factor receptor isoform X1 [K04361; EC 2.7.10.1]
- Cldn5 (126489037): claudin-5 [K06087]
- Cldn2 (126489653): claudin-2 [K06087]
- Cldn15 (126491914): claudin-15 [K06087]
- 126492137: claudin-34-like [K06087]
- 126492138: claudin-34-like [K06087]
- Cldn11 (126492710): claudin-11 [K06087]
- Cldn6 (126496870): claudin-6 [K06087]
- Cldn9 (126496884): claudin-9 [K06087]
- Cldn20 (126497653): claudin-20 [K06087]
- Cldn8 (126499482): claudin-8 [K06087]
- Cldn17 (126499483): claudin-17 [K06087]
- Cldn18 (126500042): claudin-18 isoform X1 [K06087]
- Cldn12 (126500145): claudin-12 [K06087]
- Cldn23 (126504456): claudin-23 [K06087]
- 126504751: claudin-22-like [K06087]
- 126504752: claudin-22 [K06087]
- Cldn10 (126506674): claudin-10 isoform X1 [K06087]
- Cldn25 (126509943): putative claudin-25 [K06087]
- Cldn1 (126512303): claudin-1 [K06087]
- Cldn16 (126512306): claudin-16 [K06087]
- Cldn19 (126513093): claudin-19 [K06087]
- Cldn14 (126513655): claudin-14 [K06087]
- Cldn7 (126513890): claudin-7 [K06087]
- 126516001: claudin-3 [K06087]
- Cldn4 (126516002): claudin-4 [K06087]
- Ocln (126512540): occludin [K06088]
- Hspg2 (126507711): basement membrane-specific heparan sulfate proteoglycan core protein [K06255]
- 126497049: uncharacterized protein LOC126497049 [K06460]
- 126506008: CD9 antigen-like [K06460]
- Cd9 (126514902): CD9 antigen [K06460]
- Cd63 (126492063): CD63 antigen [K06497]
- Cd81 (126498127): CD81 antigen [K06508]
- Lamp2 (126494668): lysosome-associated membrane glycoprotein 2 isoform X1 [K06528]
- Lamp1 (126498638): lysosome-associated membrane glycoprotein 1 [K06528]
- Epcam (126504133): epithelial cell adhesion molecule [K06737]
- Tsg101 (126493724): tumor susceptibility gene 101 protein [K12183]
- Chmp4a (126490867): LOW QUALITY PROTEIN: charged multivesicular body protein 4a [K12194]
- Chmp4b (126507055): charged multivesicular body protein 4b [K12194]
- Vps4b (126487100): vacuolar protein sorting-associated protein 4B [K12196]
- Vps4a (126502638): vacuolar protein sorting-associated protein 4A [K12196]
- 126492514: charged multivesicular body protein 1b-2 isoform X1 [K12197]
- Chmp1b (126511052): charged multivesicular body protein 1b [K12197]
- 126512631: charged multivesicular body protein 1a-like [K12197]
- Chmp1a (126515531): charged multivesicular body protein 1a [K12197]
- Pdcd6ip (126499936): programmed cell death 6-interacting protein [K12200]
- Ldlr (126490519): low-density lipoprotein receptor [K12473]
- Scarb1 (126504190): scavenger receptor class B member 1 isoform X1 [K13885]
- Slc10a1 (126511388): solute carrier family 10 (sodium/bile acid cotransporter), member 1 [K14341]
- Chmp7 (126488396): charged multivesicular body protein 7 [K15053]
- Ist1 (126502493): vacuolar protein sorting-associated protein IST1 [K19476]
- Tgoln2 (126493269): trans-Golgi network integral membrane protein 2 [K27870]

Name of this pathway: Virion - Hepatitis viruses - Alexandromys fortis (reed vole)
KEGG pathway mfot03272
Class: Genetic Information Processing > Information processing in viruses
